Circadian rhythm

Organism: Brassica oleracea
Source: Plant Reactome R-BOL-8933811; GO: circadian rhythm (GO:0007623)

Inferred computationally, by protein orthology, from the curated rice pathway; names of forms and residue numbers follow that pathway's proteins.

Steps (the source gives no order; links and order are inferred where one step's product is used by another):

Step 1. Expression of PRR95
Outputs: Homologues of PRR95
Compartment: nucleoplasm
Where:
  Homologues of PRR95 = any of LOC106306444, LOC106319402
Next: step 2

Step 2. Expression of CCA1
Outputs: Homologues of CCA1
Compartment: nucleoplasm
Activated by: CK2 alpha:CK2 beta | PIF3:PHYA
Inhibited by: Homologues of PRR73 | Homologues of PRR95 | Homologues of CHE
Where:
  Homologues of CCA1 = any of LOC106335903, LOC106295895
  CK2 alpha:CK2 beta = complex of Homologues of CK2 beta, Homologues of CK2 alpha
  Homologues of CK2 beta = any of LOC106341209, LOC106296849, LOC106312281, LOC106328696
  Homologues of CK2 alpha = any of LOC106307464, LOC106337111
  Homologues of PRR73 = any of LOC106327018, LOC106317211
  Homologues of CHE = any of LOC106313344, LOC106305958, LOC106324646, LOC106327839, LOC106336081, LOC106313519
  PIF3:PHYA = complex of Ghost homologue of PIF3, Homologues of PfrA
  Homologues of PfrA = any of LOC106311538, LOC106294344
Next: step 4, step 3

Step 3. Phosphorylation of CCA1
Equation: Homologues of CCA1 + ATP → ADP + phosphorylated Homologues of CCA1
Compartment: nucleoplasm
Catalysed by: CK2 alpha:CK2 beta, protein serine/threonine kinase activity (EC 2.7.11.-)
Next: step 4

Step 4. Expression of PRR1/TOC1
Outputs: Homologues of TOC1
Compartment: nucleoplasm
Inhibited by: Homologues of CCA1
Where:
  Homologues of TOC1 = any of LOC106306027, LOC106312920
Next: step 5, step 6

Step 5. Expression of CHE
Outputs: Homologues of CHE
Compartment: nucleoplasm
Inhibited by: Homologues of TOC1
Next: step 2

Step 6. ubiquitin mediated degradation of TOC1
Inputs: Homologues of TOC1
Compartment: nucleoplasm
Inhibited by: ZTL:GI
Where:
  ZTL:GI = complex of Homologues of ZTL, Ghost homologue of OsGI
  Homologues of ZTL = any of LOC106307034, LOC106301249, LOC106321178

Step 7. conversion of active PHYA into inactive PHYA
Equation: Homologues of PrA (active) → Homologues of PrA (inactive)
Compartment: cytosol
Where:
  Homologues of PrA = any of LOC106311538, LOC106294344
Next: step 9, step 8

Step 8. conversion of inactive PHYA into active PHYA
Equation: Homologues of PrA (inactive) → Homologues of PrA (active)
Compartment: cytosol
Next: step 9, step 7

Step 9. translocation of PHYA from cytosol to nucleoplasm
Equation: Homologues of PrA [cytosol] → Homologues of PfrA [nucleoplasm]

Step 10. conversion of active PHYB into inactive PHYB
Equation: Homologues of PrB (active) → Homologues of PrB (inactive)
Compartment: cytosol
Activated by: Far-red light
Where:
  Homologues of PrB = any of LOC106334950, LOC106294529
  Far-red light = photon
Next: step 12, step 11

Step 11. conversion of inactive PHYB into active PHYB
Equation: Homologues of PrB (inactive) → Homologues of PrB (active)
Compartment: cytosol
Activated by: Red light
Where:
  Red light = photon
Next: step 12, step 10

Step 12. translocation of PHYB from cytosol to nucleoplasm
Equation: Homologues of PrB [cytosol] → Homologues of PfrB [nucleoplasm]
Where:
  Homologues of PfrB = any of LOC106334950, LOC106294529

Step 13. Activation of CRY
Outputs: CRY
Compartment: nucleoplasm
Activated by: Blue light
Where:
  CRY = any of LOC106318359, Homologues of CRY2
  Homologues of CRY2 = any of LOC106294756, LOC106311819
  Blue light = photon

Step 14. ubiquitin mediated degradation of HY5
Inputs: Homologues of Hy5
Compartment: nucleoplasm
Inhibited by: COP1:SPA1
Where:
  Homologues of Hy5 = any of LOC106326737, LOC106315832
  COP1:SPA1 = complex of Ghost homologue of COP1, Homologues of SPA1
  Homologues of SPA1 = any of LOC106318333, LOC106341980, LOC106335477

Participating genes (35): LOC106294344, LOC106294529, LOC106294756, LOC106295895, LOC106296849, LOC106301249, LOC106305958, LOC106306027, LOC106306444, LOC106307034, LOC106307464, LOC106311538, LOC106311819, LOC106312281, LOC106312920, LOC106313344, LOC106313519, LOC106315832, LOC106317211, LOC106318333, LOC106318359, LOC106319402, LOC106321178, LOC106324646, LOC106326737, LOC106327018, LOC106327839, LOC106328696, LOC106334950, LOC106335477, LOC106335903, LOC106336081, LOC106337111, LOC106341209, LOC106341980